Retinol metabolism in Pseudomonas asiatica
Subsystem of 2219225.11 (emmamglass/ProbioticsAndWomensHealth), a genome-scale metabolic model of Pseudomonas asiatica. It holds 3 reactions and 9 genes.
The model file names no subsystems; reactions are grouped by the subsystem or pathway that their identifiers have in BiGG, VMH, KEGG or MetaCyc, so a group may be only a fragment of its pathway.
Gene identifiers with a prefix, such as bxe:Bxe_C1266, appear to be sequence matches in KEGG and can belong to other species.

- Retinol + NAD <=> Retinal + NADH + H+ in the cytosol. Retinol Dehydrogenase (EC 1.1.1.1, 1.1.1.105), encoded by bxe:Bxe_C1266 or carg:RSJ17_17045 or rpe:RPE_2019 or ppt:PPS_1210 or reh:H16_B1699 or ppuh:B479_16535 or rpha:AMC79_PA00205 or bpt:Bpet3517.
- NADP + Retinol <=> NADPH + H+ + Retinal in the cytosol. Retinol: Nadp+ Oxidoreductase (EC 1.1.1.-, 1.1.1.300), encoded by aqd:D1816_06350.
- 9-cis-Retinol + NADP <=> 9-cis-Retinal + NADPH + H+ in the cytosol. rxn11894 (EC 1.1.1.-), encoded by aqd:D1816_06350.

Genes: bxe:Bxe_C1266, carg:RSJ17_17045, rpe:RPE_2019, ppt:PPS_1210, reh:H16_B1699, ppuh:B479_16535, rpha:AMC79_PA00205, bpt:Bpet3517, aqd:D1816_06350